# Amino sugar and nucleotide sugar metabolism - Shewanella eurypsychrophilus
KEGG pathway seur00520
Organism: Shewanella eurypsychrophilus (Prokaryotes > Bacteria > other Gammaproteobacteria > Shewanella)
Derived from the reference map by orthology, which does not show that the pathway is active here.
Class: Metabolism > Glycan biosynthesis and metabolism

[UDP-MurNAc biosynthesis, Fru-6P => UDP-MurNAc (module M00995, complete in this genome)]
(1) D-Fructose 6-phosphate => D-Glucosamine 6-phosphate. L-Glutamine + D-Fructose 6-phosphate <=> L-Glutamate + D-Glucosamine 6-phosphate (R00768, EC 2.6.1.16). Catalysed by glutamine---fructose-6-phosphate transaminase (isomerizing): glmS (FM038_025040).
(2) D-Glucosamine 6-phosphate <=> alpha-D-Glucosamine 1-phosphate. alpha-D-Glucosamine 1-phosphate <=> D-Glucosamine 6-phosphate (R02060, EC 5.4.2.10). Catalysed by phosphoglucosamine mutase: glmM (FM038_018560).
(3) alpha-D-Glucosamine 1-phosphate => N-Acetyl-alpha-D-glucosamine 1-phosphate. Acetyl-CoA + alpha-D-Glucosamine 1-phosphate <=> CoA + N-Acetyl-alpha-D-glucosamine 1-phosphate (R05332, EC 2.3.1.157). Catalysed by bifunctional UDP-N-acetylglucosamine pyrophosphorylase / glucosamine-1-phosphate N-acetyltransferase: glmU (FM038_025055).
(4) N-Acetyl-alpha-D-glucosamine 1-phosphate => UDP-N-acetyl-alpha-D-glucosamine. UTP + N-Acetyl-alpha-D-glucosamine 1-phosphate <=> Diphosphate + UDP-N-acetyl-alpha-D-glucosamine (R00416, EC 2.7.7.23). Catalysed by bifunctional UDP-N-acetylglucosamine pyrophosphorylase / glucosamine-1-phosphate N-acetyltransferase: glmU.
(5) UDP-N-acetyl-alpha-D-glucosamine => UDP-N-acetyl-3-(1-carboxyvinyl)-D-glucosamine. Phosphoenolpyruvate + UDP-N-acetyl-alpha-D-glucosamine <=> UDP-N-acetyl-3-(1-carboxyvinyl)-D-glucosamine + Orthophosphate (R00660, EC 2.5.1.7). Catalysed by UDP-N-acetylglucosamine 1-carboxyvinyltransferase: murA (FM038_021600).
(6) UDP-N-acetyl-3-(1-carboxyvinyl)-D-glucosamine => UDP-N-acetylmuramate. UDP-N-acetylmuramate + NAD+ <=> UDP-N-acetyl-3-(1-carboxyvinyl)-D-glucosamine + NADH + H+ (R03191, EC 1.3.1.98). Catalysed by UDP-N-acetylmuramate dehydrogenase: murB (FM038_024135). Alternatively: UDP-N-acetylmuramate + NADP+ <=> UDP-N-acetyl-3-(1-carboxyvinyl)-D-glucosamine + NADPH + H+ (R03192, EC 1.3.1.98). Catalysed by UDP-N-acetylmuramate dehydrogenase: murB.

[UDP-MurNAc biosynthesis, anhMurNAc => UDP-MurNAc (module M00996, complete in this genome)]
(1) 1,6-Anhydro-N-acetyl-beta-muramate => N-Acetylmuramic acid 6-phosphate. ATP + 1,6-Anhydro-N-acetyl-beta-muramate + H2O <=> ADP + N-Acetylmuramic acid 6-phosphate (R12755, EC 2.7.1.170). Catalysed by anhydro-N-acetylmuramic acid kinase: FM038_005545.
(2) N-Acetylmuramic acid 6-phosphate => N-Acetylmuramate. N-Acetylmuramic acid 6-phosphate + H2O <=> N-Acetylmuramate + Orthophosphate (R11785, EC 3.1.3.105). Catalysed by N-acetyl-D-muramate 6-phosphate phosphatase: FM038_012540.
(3) N-Acetylmuramate => N-Acetylmuramic acid alpha-1-phosphate. N-Acetylmuramate + ATP <=> N-Acetylmuramic acid alpha-1-phosphate + ADP (R11024, EC 2.7.1.221). Catalysed by N-acetylmuramate 1-kinase: FM038_004860.
(4) N-Acetylmuramic acid alpha-1-phosphate => UDP-N-acetylmuramate. N-Acetylmuramic acid alpha-1-phosphate + UTP <=> UDP-N-acetylmuramate + Diphosphate (R11025, EC 2.7.7.99). Catalysed by N-acetyl-alpha-D-muramate 1-phosphate uridylyltransferase: FM038_004865.

[UDP-Gal biosynthesis, Gal => UDP-Gal (module M00554, complete in this genome)]
(1) alpha-D-Galactose => alpha-D-Galactose 1-phosphate. ATP + alpha-D-Galactose <=> ADP + alpha-D-Galactose 1-phosphate (R01092, EC 2.7.1.6). Catalysed by galactokinase: galK (FM038_003205).
(2) alpha-D-Galactose 1-phosphate <=> UDP-alpha-D-galactose. UDP-glucose + alpha-D-Galactose 1-phosphate <=> D-Glucose 1-phosphate + UDP-alpha-D-galactose (R00955, EC 2.7.7.12). Catalysed by UDPglucose--hexose-1-phosphate uridylyltransferase: FM038_012990.

[UDP-Glc biosynthesis, Glc => UDP-Glc (module M00549, partly present)]
(1) alpha-D-Glucose => alpha-D-Glucose 6-phosphate. Reaction R01786 or R02189. No gene is listed for this step.
(2) alpha-D-Glucose 6-phosphate <=> D-Glucose 1-phosphate. D-Glucose 1-phosphate <=> alpha-D-Glucose 6-phosphate (R00959, EC 5.4.2.2). Catalysed by phosphoglucomutase: pgm (FM038_012700).
(3) D-Glucose 1-phosphate <=> UDP-glucose. UTP + D-Glucose 1-phosphate <=> Diphosphate + UDP-glucose (R00289, EC 2.7.7.9). Catalysed by UTP--glucose-1-phosphate uridylyltransferase: galU (FM038_015255), galU (FM038_015485).

[GDP-Man biosynthesis, Man => GDP-Man (module M01015, partly present)]
(1) D-Mannose => D-Mannose 6-phosphate. Reaction R01326. No gene is listed for this step.
(2) D-Mannose 6-phosphate <=> D-Mannose 1-phosphate (R01818, EC 5.4.2.8). Catalysed by phosphomannomutase: FM038_007280, FM038_017520.
(3) D-Mannose 1-phosphate <=> GDP-mannose. GTP + D-Mannose 1-phosphate <=> Diphosphate + GDP-mannose (R00885, EC 2.7.7.13). Catalysed by mannose-1-phosphate guanylyltransferase: FM038_017515.

[Further reactions]
- UDP-glucose => UDP-glucuronate. UDP-glucose + H2O + 2 NAD+ <=> UDP-glucuronate + 2 NADH + 2 H+ (R00286, EC 1.1.1.22). Catalysed by UDPglucose 6-dehydrogenase: FM038_015490.
- UDP-glucose <=> UDP-alpha-D-galactose (R00291, EC 5.1.3.2). Catalysed by UDP-glucose 4-epimerase: galE (FM038_015260).
- D-Glucosamine 6-phosphate => D-Fructose 6-phosphate. D-Glucosamine 6-phosphate + H2O <=> D-Fructose 6-phosphate + Ammonia (R00765, EC 3.5.99.6). Catalysed by glucosamine-6-phosphate deaminase: nagB (FM038_004195), nagB (FM038_008005).
- Chitin => N-Acetyl-D-glucosamine. Chitin + H2O <=> N-Acetyl-D-glucosamine + Chitin (R01206, EC 3.2.1.14). Catalysed by chitinase: FM038_005215.
- N-Acetyl-D-mannosamine => N-Acetyl-D-mannosamine 6-phosphate. ATP + N-Acetyl-D-mannosamine <=> ADP + N-Acetyl-D-mannosamine 6-phosphate (R02705, EC 2.7.1.60). Catalysed by N-acylmannosamine kinase: FM038_008000.
- N-Acetyl-D-mannosamine 6-phosphate <=> N-Acetyl-D-glucosamine 6-phosphate. N-Acetyl-D-glucosamine 6-phosphate <=> N-Acetyl-D-mannosamine 6-phosphate (R02087, EC 5.1.3.9). Catalysed by N-acylglucosamine-6-phosphate 2-epimerase: FM038_007995.
- N-Acetyl-D-glucosamine 6-phosphate => D-Glucosamine 6-phosphate. N-Acetyl-D-glucosamine 6-phosphate + H2O <=> D-Glucosamine 6-phosphate + Acetate (R02059, EC 3.5.1.25). Catalysed by N-acetylglucosamine-6-phosphate deacetylase: nagA (FM038_006265), nagA (FM038_008015).
- N-Acetyl-D-glucosamine => N-Acetyl-D-glucosamine 6-phosphate. Protein N(pi)-phospho-L-histidine + N-Acetyl-D-glucosamine <=> Protein histidine + N-Acetyl-D-glucosamine 6-phosphate (R05199, EC 2.7.1.193). Catalysed by sugar PTS system EIIA component: crr (FM038_013130).
- N-Acetyl-D-glucosamine => N-Acetyl-alpha-D-glucosamine 1-phosphate. N-Acetyl-D-glucosamine + ATP <=> N-Acetyl-alpha-D-glucosamine 1-phosphate + ADP (R08968, EC 2.7.1.162, 2.7.1.-). Catalysed by N-acetylmuramate 1-kinase: FM038_004860.
- D-Glucosamine => D-Glucosamine 6-phosphate. ATP + D-Glucosamine <=> ADP + D-Glucosamine 6-phosphate (R01961, EC 2.7.1.8). Catalysed by glucosamine kinase: FM038_006260.
- Chitin => Chitobiose. Chitin + H2O <=> Chitobiose + Chitin (R02334, EC 3.2.1.14). Catalysed by chitinase: FM038_005215.
- Chitobiose => N-Acetyl-D-glucosamine. Chitobiose + H2O <=> 2 N-Acetyl-D-glucosamine (R00022, EC 3.2.1.52). Catalysed by beta-N-acetylhexosaminidase: nagZ (FM038_009055); hexosaminidase: FM038_006255.
- N-Acetylmuramate => N-Acetylmuramic acid 6-phosphate. N-Acetylmuramate + Protein N(pi)-phospho-L-histidine <=> N-Acetylmuramic acid 6-phosphate + Protein histidine (R08559, EC 2.7.1.192). Catalysed by sugar PTS system EIIA component: crr.
- alpha-D-Glucose 6-phosphate <=> beta-D-Fructose 6-phosphate (R02740, EC 5.3.1.9). Catalysed by glucose-6-phosphate isomerase: pgi (FM038_006105).
- alpha-D-Glucose 6-phosphate <=> D-Fructose 6-phosphate (R13199, EC 5.3.1.9). Catalysed by glucose-6-phosphate isomerase: pgi.
- D-Glucose 1-phosphate <=> ADP-glucose. ATP + D-Glucose 1-phosphate <=> Diphosphate + ADP-glucose (R00948, EC 2.7.7.27). Catalysed by glucose-1-phosphate adenylyltransferase: glgC (FM038_006575).
- D-Glucose 1-phosphate => dTDP-glucose. dTTP + D-Glucose 1-phosphate <=> Diphosphate + dTDP-glucose (R02328, EC 2.7.7.24). Catalysed by glucose-1-phosphate thymidylyltransferase: rfbA (FM038_015480).
- D-Fructose => D-Fructose 6-phosphate. ATP + D-Fructose <=> ADP + D-Fructose 6-phosphate (R00760, EC 2.7.1.4). Catalysed by fructokinase: FM038_008020, mak (FM038_015285).
- D-Glucose => alpha-D-Glucose 6-phosphate. Protein N(pi)-phospho-L-histidine + D-Glucose <=> Protein histidine + alpha-D-Glucose 6-phosphate (R02738, EC 2.7.1.199). Catalysed by sugar PTS system EIIA component: crr; glucose PTS system EIICB or EIICBA component: FM038_016905.

[Modules complete in this genome]
- UDP-Gal biosynthesis, Gal => UDP-Gal (M00554)
- UDP-GlcNAc biosynthesis, prokaryotes, Fru-6P => UDP-GlcNAc (M00909)
- UDP-MurNAc biosynthesis, Fru-6P => UDP-MurNAc (M00995)
- UDP-MurNAc biosynthesis, anhMurNAc => UDP-MurNAc (M00996)
